RNA degradation - Acanthopagrus latus (yellowfin seabream)
KEGG pathway alat03018
Organism: Acanthopagrus latus (yellowfin seabream) (Eukaryotes > Animals > Fishes > other Teleostei)
Derived from the reference map by orthology, which does not show that the pathway is active here.
Class: Genetic Information Processing > Folding, sorting and degradation

The correct processing, quality control and turnover of cellular RNA molecules are critical to many aspects in the expression of genetic information. In eukaryotes, two major pathways of mRNA decay exist and both pathways are initiated by poly(A) shortening of the mRNA. In the 5' to 3' pathway, this is followed by decapping which then permits the 5' to 3' exonucleolytic degradation of transcripts. In the 3' to 5' pathway, the exosome, a large multisubunit complex, plays a key role. The exosome exists in archaeal cells, too. In bacteria, endoribonuclease E, a key enzyme involved in RNA decay and processing, organizes a protein complex called degradosome. RNase E or R interacts with the phosphate-dependent exoribonuclease polynucleotide phosphorylase, DEAD-box helicases, and additional factors in the RNA-degrading complex.

Interactions and regulation (reference wiring, genes placed by orthology)
  pan2 binds pan3.
  pabpc4 group (pabpc4, pabpc1l, 119006209 [PABPC], 119015100 [PABPC]) binds tob1a group (tob1a, btg4, btg3, btg1, si:dkey-79d12.5, 119010213 [TOB], 119014270 [TOB]).
  pabpc4 group activates pan3 by binding.
  pabpc4 group activates cnot7/cnot8.

Genes
  pfkpa (119008560): ATP-dependent 6-phosphofructokinase, platelet type isoform X1 [K00850; EC 2.7.1.11]
  119011335: ATP-dependent 6-phosphofructokinase, platelet type-like isoform X1 [K00850; EC 2.7.1.11]
  pfkmb (119021257): phosphofructokinase, muscle b [K00850; EC 2.7.1.11]
  pfkma (119022537): phosphofructokinase, muscle a [K00850; EC 2.7.1.11]
  pfkla (119025719): ATP-dependent 6-phosphofructokinase, liver type [K00850; EC 2.7.1.11]
  119033317: polyribonucleotide nucleotidyltransferase 1, mitochondrial [K00962; EC 2.7.7.8]
  parn (119017131): poly(A)-specific ribonuclease PARN [K01148; EC 3.1.13.4]
  119006335: gamma-enolase-like [K01689; EC 4.2.1.11]
  eno2 (119016910): gamma-enolase [K01689; EC 4.2.1.11]
  eno1b (119021704): enolase 1b, (alpha) [K01689; EC 4.2.1.11]
  eno1a (119023326): enolase 1a, (alpha) isoform X1 [K01689; EC 4.2.1.11]
  eno3 (119026704): beta-enolase [K01689; EC 4.2.1.11]
  119005916: terminal nucleotidyltransferase 4A-like isoform X1 [K03514; EC 2.7.7.19]
  tent4a (119016492): terminal nucleotidyltransferase 4A isoform X1 [K03514; EC 2.7.7.19]
  tent4b (119018821): terminal nucleotidyltransferase 4B [K03514; EC 2.7.7.19]
  exosc9 (119018636): exosome complex component RRP45 [K03678]
  exosc2 (119030008): exosome complex component RRP4 [K03679]
  hspa9 (119007302): stress-70 protein, mitochondrial [K04043]
  hspd1 (119025307): 60 kDa heat shock protein, mitochondrial [K04077; EC 5.6.1.7]
  exosc1 (119021348): exosome complex component CSL4 [K07573]
  cnot4a (119024564): CCR4-NOT transcription complex subunit 4 [K10643; EC 2.3.2.27]
  exosc4 (119010525): exosome complex component RRP41 [K11600]
  pan2 (119022332): PAN2-PAN3 deadenylation complex catalytic subunit PAN2 isoform X1 [K12571; EC 3.1.13.4]
  pan3 (119008431): PAB-dependent poly(A)-specific ribonuclease subunit 3 [K12572]
  cnot3a (119005961): CCR4-NOT transcription complex subunit 3 [K12580]
  cnot3b (119016693): CCR4-NOT transcription complex subunit 3 [K12580]
  cnot7 (119008004): CCR4-NOT transcription complex subunit 7/8 [K12581]
  cnot8 (119031113): CCR4-NOT transcription complex subunit 7/8 [K12581]
  dcps (119007404): m7GpppX diphosphatase [K12584; EC 3.6.1.59]
  dis3 (119033358): exosome complex exonuclease DIS3/RRP44 [K12585; EC 3.1.13.-]
  exosc8 (119031390): exosome complex component RRP43 [K12586]
  exosc6 (119025156): exosome complex component MTR3 [K12587]
  exosc7 (119016881): exosome complex component RRP42 [K12589]
  exosc5 (119012664): exosome complex component RRP46 [K12590]
  exosc10 (119023268): exosome complex exonuclease RRP6 [K12591; EC 3.1.13.-]
  c1d (119033001): exosome complex protein LRP1 [K12592]
  mphosph6 (119023821): M-phase phosphoprotein 6, animal type [K12593]
  119007883: protein AIR1/2 [K12597]
  zcchc7 (119025405): protein AIR1/2 [K12597]
  mtrex (119029921): exosome RNA helicase MTR4 isoform X1 [K12598; EC 5.6.2.6]
  skic2 (119015020): helicase SKI2W [K12599; EC 5.6.2.6]
  skic3 (119020104): superkiller protein 3 [K12600]
  skic8 (119024401): WD repeat-containing protein 61 [K12602]
  cnot6a (119007079): CCR4-NOT transcription complex subunit 6a [K12603; EC 3.1.13.4]
  cnot6l (119020220): CCR4-NOT transcription complex subunit 6-like [K12603; EC 3.1.13.4]
  cnot1 (119023834): CCR4-NOT transcription complex subunit 1 [K12604]
  cnot2 (119024899): CCR4-NOT transcription complex subunit 2 [K12605]
  119032496: CCR4-NOT transcription complex subunit 2 [K12605]
  cnot9 (119015102): CCR4-NOT transcription complex subunit 9 [K12606]
  119025235: CCR4-NOT transcription complex subunit 9 [K12606]
  cnot10 (119006464): CCR4-NOT transcription complex subunit 10 [K12607]
  dcp1a (119023272): mRNA-decapping enzyme 1A [K12610; EC 3.-.-.-]
  dcp1b (119032305): mRNA-decapping enzyme 1B [K12611; EC 3.-.-.-]
  dcp2 (119013559): m7GpppN-mRNA hydrolase [K12613; EC 3.6.1.62]
  ddx61 (119005451): probable ATP-dependent RNA helicase ddx6 [K12614; EC 5.6.2.7]
  ddx6 (119006110): probable ATP-dependent RNA helicase ddx6 [K12614; EC 5.6.2.7]
  119016741: probable ATP-dependent RNA helicase ddx6 [K12614; EC 5.6.2.7]
  119018356: enhancer of mRNA-decapping protein 3 [K12615]
  edc3 (119023674): enhancer of mRNA-decapping protein 3 [K12615]
  edc4 (119024696): enhancer of mRNA-decapping protein 4 [K12616]
  patl1 (119016631): DNA topoisomerase 2-associated protein PAT1 [K12617]
  xrn1 (119011009): 5'-3' exoribonuclease 1 [K12618; EC 3.1.13.-]
  xrn2 (119012457): 5'-3' exoribonuclease 2 isoform X1 [K12619; EC 3.1.13.-]
  lsm1 (119020204): U6 snRNA-associated Sm-like protein LSm1 [K12620]
  lsm2 (119028777): U6 snRNA-associated Sm-like protein LSm2 [K12621]
  lsm3 (119021813): U6 snRNA-associated Sm-like protein LSm3 [K12622]
  lsm4 (119029144): U6 snRNA-associated Sm-like protein LSm4 [K12623]
  lsm5 (119008316): U6 snRNA-associated Sm-like protein LSm5 [K12624]
  lsm6 (119022581): U6 snRNA-associated Sm-like protein LSm6 [K12625]
  lsm7 (119029020): U6 snRNA-associated Sm-like protein LSm7 [K12626]
  lsm8 (119032547): U6 snRNA-associated Sm-like protein LSm8 [K12627]
  pabpc4 (119005195): polyadenylate-binding protein [K13126]
  119006209: polyadenylate-binding protein [K13126]
  119015100: polyadenylate-binding protein [K13126]
  pabpc1l (119023620): polyadenylate-binding protein [K13126]
  dhx36 (119033138): ATP-dependent DNA/RNA helicase DHX36 [K14442; EC 5.6.2.6]
  si:dkey-79d12.5 (119005836): protein Tob/BTG [K14443]
  119010213: protein Tob/BTG [K14443]
  119014270: protein Tob/BTG [K14443]
  tob1a (119014287): protein Tob/BTG [K14443]
  btg4 (119031833): protein Tob/BTG [K14443]
  btg3 (119031911): protein Tob/BTG [K14443]
  btg1 (119032293): protein Tob/BTG [K14443]
  zgc:103759 (119022848): U8 snoRNA-decapping enzyme [K16855; EC 3.6.1.62, 3.6.1.64]
  dis3l (119017831): DIS3-like exonuclease 1 [K18681; EC 3.1.13.-]
